# Glycerophospholipid metabolism - Paenibacillus larvae
KEGG pathway plv00564
Organism: Paenibacillus larvae (Prokaryotes > Bacteria > Bacilli > Paenibacillus)
The steps and any description are KEGG's general ones. This genome's genes are matched to them by orthology.
Class: Metabolism > Lipid metabolism

## Phosphatidylethanolamine (PE) biosynthesis, PA => PS => PE (module M00093, complete in this genome)
1) Phosphatidate => CDP-diacylglycerol. CTP + Phosphatidate <=> Diphosphate + CDP-diacylglycerol (R01799, EC 2.7.7.41). Catalysed by phosphatidate cytidylyltransferase: cdsA (ERIC2_c21310).
2) CDP-diacylglycerol => Phosphatidylserine. CDP-diacylglycerol + L-Serine <=> CMP + Phosphatidylserine (R01800, EC 2.7.8.8). Catalysed by CDP-diacylglycerol---serine O-phosphatidyltransferase: pssA (ERIC2_c38770).
3) Phosphatidylserine => Phosphatidylethanolamine. Phosphatidylserine <=> Phosphatidylethanolamine + CO2 (R02055, EC 4.1.1.65). Catalysed by phosphatidylserine decarboxylase: psd (ERIC2_c29150).

## Further reactions
1,2-Diacyl-sn-glycerol => Phosphatidate. ATP + 1,2-Diacyl-sn-glycerol <=> ADP + Phosphatidate (R02240, EC 2.7.1.107). Catalysed by diacylglycerol kinase (ATP): dagK (ERIC2_c08400).
sn-Glycero-3-phosphocholine => sn-Glycerol 3-phosphate + Choline. sn-Glycero-3-phosphocholine + H2O <=> Choline + sn-Glycerol 3-phosphate (R01030, EC 3.1.4.46). Catalysed by glycerophosphoryl diester phosphodiesterase: ERIC2_c09490.
sn-Glycerol 3-phosphate <=> Glycerone phosphate. sn-Glycerol 3-phosphate + NAD+ <=> Glycerone phosphate + NADH + H+ (R00842, EC 1.1.1.94). Catalysed by glycerol-3-phosphate dehydrogenase (NAD(P)+): gpsA (ERIC2_c13450).
1-Acyl-sn-glycerol 3-phosphate => Phosphatidate. Phosphatidate + CoA <=> 1-Acyl-sn-glycerol 3-phosphate + Acyl-CoA (R02241, EC 2.3.1.51). Catalysed by 1-acyl-sn-glycerol-3-phosphate acyltransferase: plsC (ERIC2_c13370).
sn-Glycerol 1-phosphate => Heptaprenylglyceryl phosphate. sn-Glycerol 1-phosphate + all-trans-Heptaprenyl diphosphate <=> Heptaprenylglyceryl phosphate + Diphosphate (R12699, EC 2.5.1.-). Catalysed by heptaprenylglyceryl phosphate synthase: pcrB (ERIC2_c02100).
sn-Glycerol 3-phosphate <=> Glycerone phosphate. sn-Glycerol 3-phosphate + NADP+ <=> Glycerone phosphate + NADPH + H+ (R00844, EC 1.1.1.94). Catalysed by glycerol-3-phosphate dehydrogenase (NAD(P)+): gpsA.
sn-Glycerol 3-phosphate <=> Glycerone phosphate. sn-Glycerol 3-phosphate + FAD <=> Glycerone phosphate + FADH2 (R00848, EC 1.1.5.3). Catalysed by glycerol-3-phosphate dehydrogenase: glpD (ERIC2_c12200).
sn-Glycerol 3-phosphate => 1-Acyl-sn-glycerol 3-phosphate. Acyl phosphate + sn-Glycerol 3-phosphate <=> 1-Acyl-sn-glycerol 3-phosphate + Orthophosphate (R12241, EC 2.3.1.275). Catalysed by acyl phosphate:glycerol-3-phosphate acyltransferase: plsY (ERIC2_c13440).
Ethanolamine <=> Acetaldehyde. Ethanolamine <=> Acetaldehyde + Ammonia (R00749, EC 4.3.1.7). Catalysed by ethanolamine ammonia-lyase large subunit: eutB (ERIC2_c10970); ethanolamine ammonia-lyase small subunit: eutC (ERIC2_c10980).
sn-Glycero-3-phosphoethanolamine => Ethanolamine + sn-Glycerol 3-phosphate. sn-Glycero-3-phosphoethanolamine + H2O <=> Ethanolamine + sn-Glycerol 3-phosphate (R01470, EC 3.1.4.46). Catalysed by glycerophosphoryl diester phosphodiesterase: ERIC2_c09490.
CDP-diacylglycerol => Phosphatidylglycerophosphate. CDP-diacylglycerol + sn-Glycerol 3-phosphate <=> CMP + Phosphatidylglycerophosphate (R01801, EC 2.7.8.5). Catalysed by CDP-diacylglycerol---glycerol-3-phosphate 3-phosphatidyltransferase: pgsA (ERIC2_c20930).
CDP-diacylglycerol + Phosphatidylglycerol => Cardiolipin. Phosphatidylglycerol + CDP-diacylglycerol <=> Cardiolipin + CMP (R02030, EC 2.7.8.41). Catalysed by cardiolipin synthase (CMP-forming): ERIC2_c00770.
Phosphatidylglycerol => Cardiolipin. 2 Phosphatidylglycerol <=> Cardiolipin + Glycerol (R07390, EC 2.7.8.-). Catalysed by cardiolipin synthase A/B: ywnE (ERIC2_c02780), cls (ERIC2_c03260), ERIC2_c31390.

## Modules complete in this genome
Phosphatidylethanolamine (PE) biosynthesis, PA => PS => PE (M00093)
